Pathway: Fatty acid degradation - Treponema phagedenis
KEGG pathway tphg00071
Organism: Treponema phagedenis (Prokaryotes > Bacteria > Spirochaetota > Treponema)
Derived from the reference map by orthology, which does not show that the pathway is active here.
Class: Metabolism > Lipid metabolism

Reactions
- Hexanoyl-CoA => trans-Hex-2-enoyl-CoA. Hexanoyl-CoA + FAD <=> trans-Hex-2-enoyl-CoA + FADH2 (R04751, EC 1.3.8.1). Catalysed by butyryl-CoA dehydrogenase: FUT81_13575.
- 3-Oxohexanoyl-CoA <=> Butanoyl-CoA + Acetyl-CoA. Acetyl-CoA + Butanoyl-CoA <=> CoA + 3-Oxohexanoyl-CoA (R01177, EC 2.3.1.9). Catalysed by acetyl-CoA C-acetyltransferase: FUT81_12015.
- Butanoyl-CoA => Crotonoyl-CoA. Butanoyl-CoA + FAD <=> FADH2 + Crotonoyl-CoA (R01175, EC 1.3.8.1). Catalysed by butyryl-CoA dehydrogenase: FUT81_13575.
- Acetoacetyl-CoA <=> Acetyl-CoA. 2 Acetyl-CoA <=> CoA + Acetoacetyl-CoA (R00238, EC 2.3.1.9). Catalysed by acetyl-CoA C-acetyltransferase: FUT81_12015.
- Hexadecanoic acid <=> Palmitoyl-CoA. ATP + Hexadecanoic acid + CoA <=> AMP + Palmitoyl-CoA + Diphosphate (R01280, EC 6.2.1.3). Catalysed by long-chain-fatty-acid---CoA ligase: FUT81_04035, FUT81_12045, FUT81_14765.
- Primary alcohol <=> Aldehyde. Primary alcohol + NAD+ <=> Aldehyde + NADH + H+ (R00623, EC 1.1.1.1). Catalysed by acetaldehyde dehydrogenase / alcohol dehydrogenase: adhE (FUT81_00280).
- Aldehyde <=> Fatty acid. Aldehyde + NAD+ + H2O <=> Fatty acid + NADH + H+ (R00631, EC 1.2.1.3). Catalysed by aldehyde dehydrogenase (NAD+): FUT81_01075.

Modules complete in this genome
- beta-Oxidation, acyl-CoA synthesis (M00086)
